EMBL GEMs Desulfurella acetivorans A63: Alternate Carbon Metabolism
Organism: Desulfurella acetivorans A63
36 reactions and 42 genes.
The model file names no subsystems; reactions are grouped by the subsystem or pathway that their identifiers have in BiGG, VMH, KEGG or MetaCyc, so a group may be only a fragment of its pathway.

- 5-Dehydro-D-gluconate + H+ + Nicotinamide adenine dinucleotide phosphate - reduced ⇌ D-Gluconate + Nicotinamide adenine dinucleotide phosphate in the cytosol. 5-dehydro-D-gluconate reductase (EC 1.1.1.69), encoded by WP_025391857.1.
- D-Ribulose 5-phosphate ⇌ D-Arabinose 5-phosphate in the cytosol. Arabinose-5-phosphate isomerase (EC 5.3.1.13), encoded by WP_025391417.1.
- N-acetylmuramate 6-phosphate + H2O → N-Acetyl-D-glucosamine 6-phosphate + D-Lactate in the cytosol. N-acetylmuramate 6-phosphate hydrolase (EC 4.2.1.126), no gene assigned.
- N-Acetyl-D-mannosamine 6-phosphate ⇌ N-Acetyl-D-glucosamine 6-phosphate in the cytosol. N-acetylmannosamine 6-phosphate epimerase (EC 5.1.3.9), no gene assigned.
- N-Acetylneuraminate → N-Acetyl-D-mannosamine + Pyruvate in the cytosol. N-Acetylneuraminate lyase (EC 4.1.3.3), no gene assigned.
- N-Acetyl-D-mannosamine + ATP → N-Acetyl-D-mannosamine 6-phosphate + ADP + H+ in the cytosol. N-acetyl-D-mannosamine kinase (EC 2.7.1.60), no gene assigned.
- Methylisocitrate ⇌ Pyruvate + Succinate in the cytosol. Methylisocitrate lyase (EC 4.1.3.30), encoded by WP_025392822.1.
- Propanoyl-CoA + Succinate → Propionate (n-C3:0) + Succinyl-CoA in the cytosol. Propanoyl-CoA: succinate CoA-transferase (EC 2.8.3.1), encoded by WP_025392366.1.
- ATP + Coenzyme A + Propionate (n-C3:0) → ADP + Phosphate + Propanoyl-CoA in the cytosol. Acetate-CoA ligase (ADP-forming) (EC 6.2.1.13), encoded by WP_025392670.1.
- H2O + Oxaloacetate + Propanoyl-CoA → 2-Methylcitrate + Coenzyme A + H+ in the cytosol. 2-methylcitrate synthase (EC 2.3.3.5), encoded by WP_025392641.1.
- 2-Methylcitrate → Cis-2-Methylaconitate + H2O in the cytosol. 2-methylcitrate dehydratase (EC 4.2.1.79), encoded by WP_025392821.1.
- Cis-2-Methylaconitate + H2O ⇌ Methylisocitrate in the cytosol. 2-methylisocitrate dehydratase (EC 4.2.1.99), encoded by WP_025391735.1.
- Phosphate + Propanoyl-CoA → Coenzyme A + Propanoyl phosphate in the cytosol. Phosphate acetyltransferase (EC 2.3.1.8), encoded by WP_038572480.1.
- ADP + Propanoyl phosphate ⇌ ATP + Propionate (n-C3:0) in the cytosol. Propionate kinase (EC 2.7.2.15), encoded by WP_025392811.1.
- Succinyl-CoA → (R)-Methylmalonyl-CoA in the cytosol. Methylmalonyl-CoA mutase (EC 5.4.99.2), encoded by WP_025391522.1 and WP_025391523.1.
- (R)-Methylmalonyl-CoA ⇌ (S)-Methylmalonyl-CoA in the cytosol. Methylmalonyl-CoA epimerase (EC 5.1.99.1), encoded by WP_025391520.1.
- H+ + (S)-Methylmalonyl-CoA → CO2 + Propanoyl-CoA in the cytosol. Methylmalonyl-CoA decarboxylase (EC 4.1.1.9), no gene assigned.
- Methanol + Nicotinamide adenine dinucleotide ⇌ Formaldehyde + H+ + Nicotinamide adenine dinucleotide - reduced in the cytosol. Alcohol dehydrogenase (methanol) (EC 1.1.1.244), encoded by WP_025392277.1.
- D-Glyceraldehyde + H+ + Nicotinamide adenine dinucleotide - reduced ⇌ Glycerol + Nicotinamide adenine dinucleotide in the cytosol. Alcohol dehydrogenase (glycerol) (EC 1.1.1.72), encoded by WP_025392173.1.
- Nicotinamide adenine dinucleotide + Butanol ⇌ Butanal + H+ + Nicotinamide adenine dinucleotide - reduced in the cytosol. Alcohol dehydrogenase (butanol) (EC 1.1.1, 1.1.1.-), encoded by WP_025392173.1 or WP_025392277.1.
- D Arabinose ⇌ D-Ribulose in the cytosol. L-fucose isomerase (EC 5.3.1.3), encoded by WP_084323591.1.
- H2O + Cyclic diguanosine monophosphate → H+ + 5-Phosphoguanylyl(3->5)guanosine in the cytosol. 3,5-cyclic-nucleotide phosphodiesterase, encoded by WP_025391334.1 or WP_025391339.1 or WP_025391755.1 or WP_025391764.1 or WP_025391955.1 or WP_025392481.1 or WP_025392650.1 or WP_025392836.1 or WP_084323559.1.
- Glycerol 3-phosphate + Nicotinamide adenine dinucleotide phosphate ⇌ Dihydroxyacetone phosphate + H+ + Nicotinamide adenine dinucleotide phosphate - reduced in the cytosol. Glycerol-3-phosphate dehydrogenase (NADP) (EC 1.1.1.94), encoded by WP_025391216.1.
- Dihydroxyacetone phosphate + H2O → Dihydroxyacetone + Phosphate in the cytosol. Alkaline phosphatase (EC 3.1.3.2), encoded by WP_025392671.1.
- D-Tagatose 1,6-biphosphate ⇌ Dihydroxyacetone phosphate + Glyceraldehyde 3-phosphate in the cytosol. Tagatose-bisphosphate aldolase (EC 4.1.2.40), no gene assigned.
- H+ + Hydroxypyruvate + Nicotinamide adenine dinucleotide - reduced → (R)-Glycerate + Nicotinamide adenine dinucleotide in the cytosol. Hydroxypyruvate reductase (NADH) (EC 1.1.1.81), encoded by WP_025392805.1 or WP_038572478.1.
- H+ + L-Lactaldehyde + Nicotinamide adenine dinucleotide - reduced ⇌ (S)-Propane-1,2-diol + Nicotinamide adenine dinucleotide in the cytosol. Lacaldehyde reductase (S-propane-1,2-diol forming) (EC 1.1.1.77), encoded by WP_025392173.1.
- ATP + Coenzyme A + Phenylacetic acid → AMP + Phenylacetyl-CoA + Diphosphate in the cytosol. Phenylacetate-CoA ligase (EC 6.2.1.30), encoded by WP_025391525.1 or WP_025392686.1.
- ATP + D-Tagatose 6-phosphate → ADP + H+ + D-Tagatose 1,6-biphosphate in the cytosol. Phosphofructokinase (EC 2.7.1.56), encoded by WP_025392839.1.
- 2-Phosphoglycolate + H2O → Glycolate + Phosphate in the cytosol. Phosphoglycolate phosphatase (EC 3.1.3.18), encoded by WP_025392138.1 or WP_025392245.1.
- Glycolate + Menaquinone 8 → Glyoxylate + Menaquinol 8 in the cytosol. Glycolate oxidase, encoded by WP_025391500.1 and WP_025391501.1.
- D-Glucose 1-phosphate ⇌ D-Glucose 6-phosphate in the cytosol. Phosphoglucomutase (EC 5.4.2.5), encoded by WP_038572304.1.
- D-Mannose 1-phosphate ⇌ D-Mannose 6-phosphate in the cytosol. Phosphomannomutase (EC 5.4.2.8), encoded by WP_084323694.1.
- D-Mannose 6-phosphate ⇌ D-Fructose 6-phosphate in the cytosol. Mannose-6-phosphate isomerase (EC 5.3.1.8), encoded by WP_025392068.1 or WP_025392109.1.
- UDPglucose ⇌ UDPgalactose in the cytosol. UDPglucose 4-epimerase (EC 5.1.3.2), encoded by WP_025391710.1 or WP_025392536.1.
- 3-Methyl-2-oxobutanoate + Coenzyme A + Ferredoxin (oxidized form 4:2) ⇌ CO2 + H+ + Isobutyryl-CoA + Ferredoxin (reduced form 4:2) in the cytosol. 3-methyl-2-oxobutanoate dehydrogenase (ferredoxin), no gene assigned.

Genes: WP_025391857.1, WP_025391417.1, WP_025392670.1, WP_025392277.1, WP_025392173.1, WP_025392671.1, WP_084323591.1, WP_025391334.1, WP_025391339.1, WP_025391755.1, WP_025391764.1, WP_025391955.1, WP_025392481.1, WP_025392650.1, WP_025392836.1, WP_084323559.1, WP_025391216.1, WP_025391500.1, WP_025391501.1, WP_025392805.1, WP_038572478.1, WP_025392068.1, WP_025392109.1, WP_025392821.1, WP_025392822.1, WP_025392641.1, WP_025391735.1, WP_025391520.1, WP_025391522.1, WP_025391523.1, WP_025391525.1, WP_025392686.1, WP_025392839.1, WP_025392138.1, WP_025392245.1, WP_038572304.1, WP_084323694.1, WP_025392811.1, WP_025392366.1, WP_038572480.1, WP_025391710.1, WP_025392536.1